NAD(+) biosynthesis in Pontibacillus yanchengensis Y32

Class: Cofactor biosynthesis. Proteins placed by automatic annotation (unreviewed entries).

Sub-pathway: iminoaspartate from L-aspartate (oxidase route)
Step 1 of 1: L-aspartate oxidase (EC 1.4.3.16). Genes: N782_17035 (A0A0A2TIY5)
  L-aspartate + O2 = iminosuccinate + H2O2 [RHEA:25876]

Sub-pathway: nicotinate D-ribonucleotide from nicotinate
Step 1 of 1: nicotinate phosphoribosyltransferase (EC 6.3.4.21); nicotinate-nucleotide diphosphorylase (carboxylating) (EC 2.4.2.19). Genes: N782_03355 (A0A0A2THX6)
  5-phospho-alpha-D-ribose 1-diphosphate + nicotinate + ATP + H2O = nicotinate beta-D-ribonucleotide + ADP + phosphate + diphosphate [RHEA:36163]
  nicotinate beta-D-ribonucleotide + CO2 + diphosphate = quinolinate + 5-phospho-alpha-D-ribose 1-diphosphate + 2 H(+) [RHEA:12733]

Sub-pathway: quinolinate from L-kynurenine
Step 2 of 3: kynureninase (EC 3.7.1.3). Genes: kynU (N782_03670, A0A0A2T536)
  L-kynurenine + H2O = anthranilate + L-alanine + H(+) [RHEA:16813]
  3-hydroxy-L-kynurenine + H2O = 3-hydroxyanthranilate + L-alanine + H(+) [RHEA:25143]

Sub-pathway: quinolinate from iminoaspartate
Step 1 of 1: quinolinate synthase (EC 2.5.1.72). Genes: nadA (N782_17045, A0A0A2THX8)
  iminosuccinate + dihydroxyacetone phosphate = quinolinate + phosphate + 2 H2O + H(+) [RHEA:25888]

Sub-pathway: nicotinate D-ribonucleotide from quinolinate
Step 1 of 1: nicotinate-nucleotide diphosphorylase (carboxylating) (EC 2.4.2.19). Genes: N782_17040 (A0A0A2TDX9)
  nicotinate beta-D-ribonucleotide + CO2 + diphosphate = quinolinate + 5-phospho-alpha-D-ribose 1-diphosphate + 2 H(+) [RHEA:12733]

Sub-pathway: deamido-NAD(+) from nicotinate D-ribonucleotide
Step 1 of 1: nicotinate-nucleotide adenylyltransferase (EC 2.7.7.18). Genes: nadD (N782_07090, A0A0A2TFB7)
  nicotinate beta-D-ribonucleotide + ATP + H(+) = deamido-NAD(+) + diphosphate [RHEA:22860]

Sub-pathway: NAD(+) from deamido-NAD(+) (ammonia route)
Step 1 of 1: NAD(+) synthase (EC 6.3.1.5). Genes: nadE (N782_21370, A0A0A2TXC5)
  deamido-NAD(+) + NH4(+) + ATP = AMP + diphosphate + NAD(+) + H(+) [RHEA:21188]
